Glutamine biosynthesis in Halocella SP3-1

Genome GCF_003953885.1 (Clostridia); 6 of 6 orthologous groups present.

- GdhA, Glutamate dehydrogenase (COG0334; EC 1.4.1.2;EC 1.4.1.4): D7D81_RS05430 (WP_125988040.1, 446 aa), D7D81_RS11680 (WP_125990184.1, 426 aa)
- GlnA, Glutamine synthetase (COG0174; EC 6.3.1.2): D7D81_RS00555 (WP_125986298.1, 443 aa), D7D81_RS17170 (WP_125991249.1, 444 aa)
- GltB1, Glutamate synthase domain 1 (COG0067; EC 1.4.1.13): D7D81_RS06830 (WP_125988542.1, 1532 aa)
- GltB2, Glutamate synthase domain 2 (COG0069; EC 1.4.1.13): D7D81_RS06830 (WP_125988542.1, 1532 aa), D7D81_RS07450 (WP_125988760.1, 438 aa), D7D81_RS17185 (WP_125991252.1, 555 aa)
- GltB3, Glutamate synthase domain 3 (COG0070; EC 1.4.1.13): D7D81_RS06830 (WP_125988542.1, 1532 aa)
- GltD, NADPH-dependent glutamate synthase small chain (COG0493; EC 1.4.1.13): D7D81_RS06160 (WP_125988300.1, 899 aa), D7D81_RS06835 (WP_125988544.1, 490 aa), D7D81_RS08570 (WP_125989125.1, 464 aa), D7D81_RS09680 (WP_230869374.1, 111 aa), D7D81_RS14160 (WP_125990716.1, 468 aa), D7D81_RS17375 (WP_205739268.1, 1031 aa)
